A KEGG organism pathway
Organism: Sedimentibacter sp. zth1 (Prokaryotes > Bacteria > other Bacillota > Sedimentibacter)
Genes are placed on KEGG's reference pathway by orthology. The organism may not use every step.

## Genes
* JYG23_07295: DNA polymerase III subunit alpha [K02337; EC 2.7.7.7]
* JYG23_03585: PolC-type DNA polymerase III [K03763; EC 2.7.7.7]
* dnaX (JYG23_14350): DNA polymerase III subunit gamma/tau [K02343; EC 2.7.7.7]
* holB (JYG23_09510): DNA polymerase III subunit delta' [K02341; EC 2.7.7.7]
* holA (JYG23_06845): DNA polymerase III subunit delta [K02340; EC 2.7.7.7]
* dnaN (JYG23_10870): DNA polymerase III subunit beta [K02338; EC 2.7.7.7]
* dnaB (JYG23_09735): replicative DNA helicase [K02314; EC 5.6.2.3]
* JYG23_05115: DNA primase [K02316; EC 2.7.7.101]
* JYG23_09950: single-stranded DNA-binding protein [K03111]
* JYG23_12295: single-stranded DNA-binding protein [K03111]
* rnhA (JYG23_05455): ribonuclease HI [K03469; EC 3.1.26.4]
* JYG23_03660: ribonuclease HII [K03470; EC 3.1.26.4]
* ligA (JYG23_10420): NAD-dependent DNA ligase LigA [K01972; EC 6.5.1.2]

The pathway described above: DNA replication - Sedimentibacter sp. zth1
KEGG pathway sedz03030
Class: Genetic Information Processing > Replication and repair

A complex network of interacting proteins and enzymes is required for DNA replication. Generally, DNA replication follows a multistep enzymatic pathway. At the DNA replication fork, a DNA helicase (DnaB or MCM complex) precedes the DNA synthetic machinery and unwinds the duplex parental DNA in cooperation with the SSB or RPA. On the leading strand, replication occurs continuously in a 5 to 3 direction, whereas on the lagging strand, DNA replication occurs discontinuously by synthesis and joining of short Okazaki fragments. In prokaryotes, the leading strand replication apparatus consists of a DNA polymerase (pol III core), a sliding clamp (beta), and a clamp loader (gamma delta complex). The DNA primase (DnaG) is needed to form RNA primers. Normally, during replication of the lagging-strand DNA template, an RNA primer is removed either by an RNase H or by the 5 to 3 exonuclease activity of DNA pol I, and the DNA ligase joins the Okazaki fragments. In eukaryotes, three DNA polymerases (alpha, delta, and epsilon) have been identified. DNA primase forms a permanent complex with DNA polymerase alpha. PCNA and RFC function as a clamp and a clamp loader. FEN 1 and RNase H1 remove the RNA from the Okazaki fragments and DNA ligase I joins the DNA.
